XMP biosynthesis via de novo pathway in Paracoccus contaminans

Class: Purine metabolism. Proteins placed by automatic annotation (unreviewed entries).

Sub-pathway: XMP from IMP
Step 1 of 1: IMP dehydrogenase (EC 1.1.1.205). Genes: guaB (B0A89_11800, A0A1W6CZF1)
  IMP + NAD(+) + H2O = XMP + NADH + H(+) [RHEA:11708]
